Pathway: Phagosome - Clupea harengus (Atlantic herring)
KEGG pathway char04145
Organism: Clupea harengus (Atlantic herring) (Eukaryotes > Animals > Fishes > other Teleostei)
Genes are placed on KEGG's reference pathway by orthology. The organism may not use every step.
Class: Cellular Processes > Transport and catabolism

## Interactions and regulation (reference wiring, genes placed by orthology)
Key: -> activation, -| inhibition, => induced expression, =| repressed expression, --- binding, -+- dissociation, ..> indirect effect, -/- lost interaction, ... state change.
the complex of eea1 + rab5aa group (rab5aa, rab5ab, rab5b, rab5c, 105912278 [RAB5B], 105891187 [RAB5C]) --- pik3c3
the complex of dync1h1 group (dync1h1, dync2h1, dync1i1b, dync1i1a, dync1i2a, dync1i2b, dync1li1, dync1li2, 105904685 [DYNC1LI]) + rab7b/rab7a/zgc:100918 + rilp --- the complex of tuba7l group (tuba7l, tuba5, tuba8l2, si:ch211-114n24.6, 105891352 [TUBA], 105891559 [TUBA], 105891560 [TUBA], 105891561 [TUBA], 105901577 [TUBA], 105901593 [TUBA], 105901623 [TUBA], 105901645 [TUBA], 105906822 [TUBA], 105906823 [TUBA], 105912193 [TUBA], 105912194 [TUBA], 105912195 [TUBA], 116223838 [TUBA], 122128532 [TUBA], 122131143 [TUBA], 122132751 [TUBA]) + tubb5 group (tubb5, tubb2, tubb2b, tubb1, tubb4ba, tubb4bl, zgc:65894, 105892060 [TUBB], 105892839 [TUBB], 105893212 [TUBB], 105893757 [TUBB], 105893764 [TUBB], 105896635 [TUBB], 105906532 [TUBB])
tuba7l group --- tubb5 group

## Genes
pik3c3 (105904572): phosphatidylinositol 3-kinase catalytic subunit type 3 isoform X1 [K00914; EC 2.7.1.137]
pikfyve (105899384): 1-phosphatidylinositol 3-phosphate 5-kinase isoform X1 [K00921; EC 2.7.1.150]
zgc:158659 (105891463): phosphatidylinositol 4,5-bisphosphate 3-kinase catalytic subunit alpha isoform isoform X2 [K00922; EC 2.7.1.153]
pik3cd (105898972): phosphatidylinositol 4,5-bisphosphate 3-kinase catalytic subunit delta isoform [K00922; EC 2.7.1.153]
pik3cb (105912914): phosphatidylinositol 4,5-bisphosphate 3-kinase catalytic subunit beta isoform isoform X1 [K00922; EC 2.7.1.153]
pik3ca (105913206): phosphatidylinositol 4,5-bisphosphate 3-kinase catalytic subunit alpha isoform [K00922; EC 2.7.1.153]
alp3 (105890575): alkaline phosphatase, tissue-nonspecific isozyme isoform X1 [K01077; EC 3.1.3.1]
alpl (105900627): alkaline phosphatase, tissue-nonspecific isozyme [K01077; EC 3.1.3.1]
alpi.1 (105900923): alkaline phosphatase, intestinal, tandem duplicate 1 [K01077; EC 3.1.3.1]
alpi.2 (105900924): LOW QUALITY PROTEIN: intestinal-type alkaline phosphatase [K01077; EC 3.1.3.1]
122129464: cathepsin B-like [K01363; EC 3.4.22.1]
122131160: cathepsin B-like isoform X1 [K01363; EC 3.4.22.1]
ctsba (122131929): cathepsin B [K01363; EC 3.4.22.1]
cts12 (105898260): procathepsin L [K01365; EC 3.4.22.15]
ctsla (105901215): cathepsin La [K01365; EC 3.4.22.15]
105902635: procathepsin L-like [K01365; EC 3.4.22.15]
105908193: procathepsin L-like [K01365; EC 3.4.22.15]
105908194: procathepsin L-like [K01365; EC 3.4.22.15]
105908195: procathepsin L-like [K01365; EC 3.4.22.15]
105908270: procathepsin L-like [K01365; EC 3.4.22.15]
ctsl.1 (105908271): procathepsin L-like [K01365; EC 3.4.22.15]
105908272: procathepsin L-like [K01365; EC 3.4.22.15]
105908276: procathepsin L-like [K01365; EC 3.4.22.15]
122129448: procathepsin L-like [K01365; EC 3.4.22.15]
105891892: cathepsin S [K01368; EC 3.4.22.27]
ctss1 (105901987): cathepsin S, ortholog 1 [K01368; EC 3.4.22.27]
105902024: cathepsin S-like isoform X1 [K01368; EC 3.4.22.27]
105891723: cathepsin K-like [K01371; EC 3.4.22.38]
ctsk (105891891): cathepsin K isoform X1 [K01371; EC 3.4.22.38]
105891894: cathepsin K-like [K01371; EC 3.4.22.38]
105902966: cathepsin K-like [K01371; EC 3.4.22.38]
105902972: cathepsin K-like [K01371; EC 3.4.22.38]
116221019: cathepsin K-like [K01371; EC 3.4.22.38]
napsa (105890799): napsin-A [K01379; EC 3.4.23.5]
ctsd (105898046): cathepsin D precursor [K01379; EC 3.4.23.5]
mmp9 (105897333): matrix metalloproteinase-9 [K01403; EC 3.4.24.35]
dnm1a (105889714): dynamin-1a isoform X1 [K01528; EC 3.6.5.5]
dnm3b (105891320): dynamin-3 isoform X1 [K01528; EC 3.6.5.5]
dnm1b (105911419): dynamin-1 isoform X2 [K01528; EC 3.6.5.5]
atp6v1h (122131853): V-type proton ATPase subunit H-like isoform X1 [K02144]
atp6v1ab (105890242): V-type proton ATPase catalytic subunit A [K02145; EC 7.1.2.2]
atp6v0d1 (105899796): V-type proton ATPase subunit d 1 [K02146]
atp6v1b2b (105890663): V-type proton ATPase subunit B, brain isoform [K02147]
atp6v1b2a (105890958): V-type proton ATPase subunit B, kidney isoform [K02147]
atp6v1c2 (105893146): V-type proton ATPase subunit C 1-B isoform X1 [K02148]
atp6v1c1a (105894896): V-type proton ATPase subunit C 1-A [K02148]
atp6v1c1b (105907698): V-type proton ATPase subunit C 1-B [K02148]
atp6v1d (105907319): V-type proton ATPase subunit D [K02149]
atp6v1e1b (122132242): V-type proton ATPase subunit E 1 [K02150]
atp6v1f (105904114): V-type proton ATPase subunit F [K02151]
atp6v1g1 (122129541): V-type proton ATPase subunit G 1 [K02152]
105898432: V-type proton ATPase subunit e 1 [K02153]
atp6v0e2 (105906503): ATPase H+ transporting V0 subunit e2 [K02153]
116220839: V-type proton ATPase subunit e 1-like [K02153]
atp6v0a1a (105890791): V-type proton ATPase 116 kDa subunit a isoform X4 [K02154]
atp6v0a2a (105895501): V-type proton ATPase 116 kDa subunit a2 [K02154]
atp6v0a2b (105896807): V-type proton ATPase 116 kDa subunit a [K02154]
atp6v0a1b (105905410): V-type proton ATPase 116 kDa subunit a isoform X1 [K02154]
tcirg1a (105908477): V-type proton ATPase 116 kDa subunit a3 [K02154]
tcirg1b (105908752): T cell immune regulator 1, ATPase H+ transporting V0 subunit a3b isoform X1 [K02154]
atp6v0ca (105890766): ATPase H+ transporting V0 subunit ca [K02155]
atp6v0cb (105908588): ATPase H+ transporting V0 subunit cb [K02155]
105896427: phosphatidylinositol 3-kinase regulatory subunit gamma-like [K02649]
pik3r2 (105900602): phosphatidylinositol 3-kinase regulatory subunit beta isoform X1 [K02649]
pik3r1 (105902185): phosphatidylinositol 3-kinase regulatory subunit alpha [K02649]
pik3r3b (105913142): phosphoinositide-3-kinase, regulatory subunit 3b (gamma) isoform X3 [K02649]
122129273: phosphatidylinositol 3-kinase regulatory subunit gamma isoform X1 [K02649]
122133228: phosphatidylinositol 3-kinase regulatory subunit gamma-like [K02649]
atp6v0b (105899330): V-type proton ATPase 21 kDa proteolipid subunit [K03661]
atp6ap1a (105900174): ATPase H+ transporting accessory protein 1a [K03662]
atp6ap1b (105906875): V-type proton ATPase subunit S1b [K03662]
105891048: complement C3-like isoform X2 [K03990]
105891049: complement C3-like [K03990]
105891050: complement C3-like [K03990]
105891051: complement C3-like isoform X1 [K03990]
105894698: complement C3 isoform X1 [K03990]
105900851: complement C3-like [K03990]
105906714: complement C3-like [K03990]
105905328: mannose-binding protein C-like isoform X1 [K03991]
116224977: mannose-binding protein A-like [K03991]
116224979: mannose-binding protein A-like [K03991]
122132513: pulmonary surfactant-associated protein A2-like [K03991]
rac1a (122130089): ras-related C3 botulinum toxin substrate 1 [K04392]
122130579: ras-related C3 botulinum toxin substrate 1-like [K04392]
dctn1b (105899595): dynactin subunit 1 isoform X1 [K04648]
dctn1a (105903067): dynactin subunit 1a isoform X1 [K04648]
thbs2a (105890956): thrombospondin-2 isoform X1 [K04659]
thbs3a (105896172): thrombospondin-3a [K04659]
thbs2b (105896973): LOW QUALITY PROTEIN: thrombospondin-2 [K04659]
comp (105900896): cartilage oligomeric matrix protein [K04659]
thbs4a (105901141): thrombospondin-4a [K04659]
thbs3b (105901446): thrombospondin-3b [K04659]
thbs4b (105911071): thrombospondin-4-B [K04659]
cftr (105889715): cystic fibrosis transmembrane conductance regulator [K05031; EC 5.6.1.6]
tlr1 (105894097): toll-like receptor 1 [K05398]
tap1 (105891881): antigen peptide transporter 1 isoform X2 [K05653; EC 7.4.2.14]
tap2a (105888917): antigen peptide transporter 2a [K05654; EC 7.4.2.14]
tap2t (105908575): antigen peptide transporter 2 [K05654; EC 7.4.2.14]
actb1 (105910547): actin, cytoplasmic 1 [K05692]
actb2 (122129504): actin, cytoplasmic 2 [K05692]
105893900: integrin beta-1 isoform X1 [K05719]
syk (105908489): LOW QUALITY PROTEIN: tyrosine-protein kinase SYK [K05855; EC 2.7.10.2]
cd36 (105896698): platelet glycoprotein 4 [K06259]
105890756: integrin alpha-M-like [K06461]
105892666: integrin alpha-M-like [K06461]
105901289: integrin alpha-X-like [K06461]
105909087: integrin alpha-M-like [K06461]
105909088: integrin alpha-M-like [K06461]
105909093: integrin alpha-X-like isoform X1 [K06461]
122128494: integrin alpha-M-like isoform X1 [K06461]
105907972: integrin beta-2-like [K06464]
105908045: integrin beta-2-like [K06464]
105894588: integrin alpha-2-like [K06481]
105894591: integrin alpha-2-like [K06481]
105895850: integrin alpha-5-like [K06484]
itga5 (105906789): integrin alpha-5-like [K06484]
105901367: integrin alpha-V-like isoform X1 [K06487]
itgav (105905947): integrin alpha-V [K06487]
105888812: integrin beta-3-like [K06493]
itgb3a (105890699): integrin beta-3a [K06493]
105909695: high affinity immunoglobulin gamma Fc receptor I-like isoform X1 [K06498]
105909697: high affinity immunoglobulin gamma Fc receptor I-like [K06498]
lamp1b (105908011): lysosome-associated membrane glycoprotein 1b [K06528]
mrc2 (105890698): C-type mannose receptor 2 [K06560]
105910414: macrophage mannose receptor 1 [K06560]
pla2r1 (105911664): secretory phospholipase A2 receptor [K06560]
116219619: macrophage mannose receptor 1-like [K06560]
itgb5 (105893192): integrin beta-5 [K06588]
105888919: major histocompatibility complex class I-related gene protein-like [K06751]
105895660: class I histocompatibility antigen, F10 alpha chain-like isoform X1 [K06751]
105896587: major histocompatibility complex class I-related gene protein-like [K06751]
105899479: major histocompatibility complex class I-related gene protein-like [K06751]
105899776: class I histocompatibility antigen, F10 alpha chain-like [K06751]
105901307: class I histocompatibility antigen, F10 alpha chain-like isoform X2 [K06751]
105905575: DLA class I histocompatibility antigen, A9/A9 alpha chain-like isoform X2 [K06751]
105907177: major histocompatibility complex class I-related gene protein-like [K06751]
105907277: major histocompatibility complex class I-related gene protein-like [K06751]
105908552: patr class I histocompatibility antigen, A-5 alpha chain-like [K06751]
116220523: patr class I histocompatibility antigen, A-5 alpha chain-like [K06751]
122129972: H-2 class I histocompatibility antigen, Q9 alpha chain-like [K06751]
122130673: class I histocompatibility antigen, F10 alpha chain-like [K06751]
122131095: class I histocompatibility antigen, F10 alpha chain-like [K06751]
122133003: major histocompatibility complex class I-related gene protein-like [K06751]
105889860: H-2 class II histocompatibility antigen, E-S beta chain-like [K06752]
105889862: H-2 class II histocompatibility antigen, A-U alpha chain-like [K06752]
105889864: H-2 class II histocompatibility antigen, A-K alpha chain-like [K06752]
105892727: rano class II histocompatibility antigen, A beta chain-like isoform X2 [K06752]
105892731: H-2 class II histocompatibility antigen, A-D alpha chain [K06752]
105894522: rano class II histocompatibility antigen, A beta chain-like isoform X1 [K06752]
105896796: H-2 class II histocompatibility antigen, I-E beta chain-like [K06752]
105899494: H-2 class II histocompatibility antigen, A-K alpha chain-like [K06752]
105903594: H-2 class II histocompatibility antigen, A-U alpha chain-like isoform X1 [K06752]
105903846: rano class II histocompatibility antigen, A beta chain-like [K06752]
105904974: H-2 class II histocompatibility antigen, I-E beta chain-like [K06752]
105907591: H-2 class II histocompatibility antigen, A-F alpha chain-like [K06752]
122129008: immunoglobulin gamma-1 heavy chain-like [K06856]
122132339: uncharacterized protein LOC122132339 [K06856]
sec61g (105905263): protein transport protein Sec61 subunit gamma [K07342]
105908415: protein transport protein Sec61 subunit gamma-like [K07342]
tuba7l (105889199): tubulin, alpha 7 like [K07374]
si:ch211-114n24.6 (105891343): tubulin alpha-1A chain [K07374]
105891352: tubulin alpha chain isoform X1 [K07374]
105891559: tubulin alpha chain [K07374]
105891560: tubulin alpha-1C chain-like [K07374]
105891561: tubulin alpha chain-like [K07374]
105901577: tubulin alpha-4A chain-like [K07374]
105901593: tubulin alpha-8 chain-like [K07374]
105901623: tubulin alpha-8 chain-like [K07374]
105901645: tubulin alpha-8 chain-like isoform X2 [K07374]
tuba5 (105902216): tubulin alpha 5 [K07374]
105906822: tubulin alpha-1A chain [K07374]
105906823: tubulin alpha-1C chain-like [K07374]
tuba8l2 (105911822): tubulin, alpha 8 like 2 [K07374]
105912193: tubulin alpha chain-like [K07374]
105912194: tubulin alpha chain [K07374]
105912195: tubulin alpha-1C chain [K07374]
116223838: tubulin alpha-4A chain-like [K07374]
122128532: tubulin alpha-4A chain-like [K07374]
122131143: tubulin alpha-8 chain-like [K07374]
122132751: tubulin alpha-8 chain-like [K07374]
zgc:65894 (105891054): tubulin beta-4A chain [K07375]
105892060: tubulin beta chain-like [K07375]
105892839: tubulin beta-4B chain-like [K07375]
105893212: tubulin beta chain-like [K07375]
105893757: tubulin beta-4B chain [K07375]
105893764: tubulin beta chain-like [K07375]
tubb5 (105894793): tubulin beta-5 chain [K07375]
105896635: tubulin beta-4 chain [K07375]
tubb2 (105899252): tubulin beta-2A chain [K07375]
tubb2b (105901187): tubulin beta-2b chain [K07375]
tubb1 (105904141): tubulin beta-1 chain [K07375]
105906532: tubulin beta-3 chain [K07375]
tubb4ba (105911102): beta-tubulin family protein [K07375]
tubb1 (122131111): tubulin beta chain-like [K07375]
tubb4bl (122132011): tubulin beta chain-like [K07375]
rac2 (105892187): ras-related C3 botulinum toxin substrate 2 [K07860]
rab27a (122131660): ras-related protein Rab-27A [K07885]
rab27b (105911492): ras-related protein Rab-27B isoform X4 [K07886]
rab5aa (105904716): RAB5A, member RAS oncogene family, a [K07887]
rab5ab (122132150): ras-related protein Rab-5A-like [K07887]
rab5b (105893383): ras-related protein Rab-5B isoform X2 [K07888]
105912278: ras-related protein Rab-5B [K07888]
rab5c (105890789): ras-related protein Rab-5C [K07889]
105891187: ras-related protein Rab-5C-like [K07889]
zgc:100918 (105890731): ras-related protein rab7-like [K07897; EC 3.6.5.2]
rab7b (105902761): ras-related protein Rab-7b [K07897; EC 3.6.5.2]
rab7a (122130786): ras-related protein rab7 [K07897; EC 3.6.5.2]
cyba (105906520): cytochrome b-245 light chain [K08009]
ncf2 (105889379): neutrophil cytosol factor 2 [K08010]
ncf1 (105895374): neutrophil cytosol factor 1 [K08011]
ncf4 (105903836): neutrophil cytosol factor 4 [K08012]
si:ch211-274f20.2 (105902992): calnexin [K08054]
canx (105904061): calnexin isoform X1 [K08054]
calr (105898304): calreticulin [K08057]
105900957: calreticulin [K08057]
calr3b (122132130): calreticulin [K08057]
pik3r4 (105908930): phosphoinositide 3-kinase regulatory subunit 4 isoform X1 [K08333; EC 2.7.11.1]
becn1 (105907493): beclin-1 [K08334]
atg12 (105905506): ubiquitin-like protein ATG12 [K08336]
atg7 (105905049): ubiquitin-like modifier-activating enzyme ATG7 isoform X1 [K08337]
atg5 (105901702): autophagy protein 5 isoform X1 [K08339]
105892922: gamma-aminobutyric acid receptor-associated protein-like 2 [K08341]
zgc:92606 (105895017): gamma-aminobutyric acid receptor-associated protein-like 1 [K08341]
105906670: gamma-aminobutyric acid receptor-associated protein [K08341]
gabarapl2 (105910418): gamma-aminobutyric acid receptor-associated protein-like 2 [K08341]
105911381: gamma-aminobutyric acid receptor-associated protein-like [K08341]
atg4b (105898318): cysteine protease ATG4B [K08342; EC 3.4.22.-]
105898758: cysteine protease ATG4D [K08342; EC 3.4.22.-]
atg4a (105902384): cysteine protease ATG4A [K08342; EC 3.4.22.-]
atg4da (105905931): cysteine protease ATG4D [K08342; EC 3.4.22.-]
atg4c (105913188): cysteine protease ATG4C [K08342; EC 3.4.22.-]
atg3 (122129956): ubiquitin-like-conjugating enzyme ATG3 [K08343]
stx7l (105901865): syntaxin-7 [K08488]
stx18 (105906709): syntaxin-18 [K08492]
105894930: synaptosomal-associated protein 23 isoform X2 [K08508]
vamp7 (105903840): vesicle-associated membrane protein 7 [K08515]
122132223: synaptobrevin homolog 1-like [K08515]
sec22ba (105891393): vesicle-trafficking protein SEC22b-A [K08517]
sec22bb (105894317): vesicle-trafficking protein SEC22b-B isoform X2 [K08517]
sec61b (105893980): protein transport protein Sec61 subunit beta [K09481]
colec12 (122131690): collectin-12 [K10062]
colec11 (105895898): collectin-11 isoform X2 [K10066]
m6pr (105901655): cation-dependent mannose-6-phosphate receptor isoform X1 [K10089]
tlr18 (105891725): toll-like receptor 18 isoform X2 [K10159]
tlr2 (105903891): toll-like receptor 2 [K10159]
105911563: LOW QUALITY PROTEIN: toll-like receptor 4 [K10160]
105912379: toll-like receptor 1 [K10169]
105912380: toll-like receptor 6 [K10169]
dync1h1 (105908298): cytoplasmic dynein 1 heavy chain 1 isoform X1 [K10413]
dync2h1 (105909270): dynein cytoplasmic 2 heavy chain [K10414]
dync1i1b (105891835): dynein cytoplasmic 1 intermediate chain [K10415]
dync1i1a (105904926): dynein cytoplasmic 1 intermediate chain [K10415]
dync1i2a (105907995): dynein cytoplasmic 1 intermediate chain [K10415]
dync1i2b (105911839): dynein cytoplasmic 1 intermediate chain [K10415]
105904685: cytoplasmic dynein 1 light intermediate chain 1 isoform X1 [K10416]
dync1li1 (105906335): cytoplasmic dynein 1 light intermediate chain 1 isoform X1 [K10416]
dync1li2 (105907039): cytoplasmic dynein 1 light intermediate chain 2 isoform X1 [K10416]
dync2li1 (105912460): dynein cytoplasmic 2 light intermediate chain [K10417]
dynll2a (105897197): dynein light chain LC8-type [K10418]
dynll1 (105898470): dynein light chain LC8-type [K10418]
dynlrb1 (105912300): dynein light chain roadblock-type 1 [K10419]
122131981: dynein light chain roadblock-type 2 [K10419]
dynlt1b (105899427): dynein light chain Tctex-type 1/3 [K10420]
dynlt3 (122131711): dynein light chain Tctex-type 1/3 [K10420]
dctn2 (105912290): dynactin 2 [K10424]
dctn3 (105908902): dynactin 3 [K10425]
dctn4 (105904365): dynactin 4 [K10426]
dctn5 (105899917): dynactin 5 [K10427]
dctn6 (105903147): dynactin 6 [K10428]
105903947: dynactin 6 [K10428]
map1lc3c (105890323): microtubule-associated proteins 1A\/1B light chain 3C [K10435]
map1lc3b (105892134): microtubule-associated proteins 1A\/1B light chain 3B [K10435]
map1lc3a (105912264): microtubule-associated proteins 1A\/1B light chain 3A [K10435]
map1lc3cl (122131926): microtubule-associated proteins 1A\/1B light chain 3C [K10435]
sec61a1a (122130898): protein transport protein Sec61 subunit alpha-like 1 [K10956]
anpepb.1 (105892118): alanyl (membrane) aminopeptidase b [K11140; EC 3.4.11.2]
105892119: aminopeptidase N [K11140; EC 3.4.11.2]
105893033: aminopeptidase Ey-like isoform X1 [K11140; EC 3.4.11.2]
105893034: aminopeptidase Ey-like [K11140; EC 3.4.11.2]
105893043: aminopeptidase N-like [K11140; EC 3.4.11.2]
hgs (122130870): hepatocyte growth factor-regulated tyrosine kinase substrate isoform X1 [K12182]
eea1 (105898051): early endosome antigen 1 isoform X2 [K12478]
nos1 (105901066): nitric-oxide synthase, brain [K13240; EC 1.14.13.39]
stx4 (105888856): syntaxin-4 [K13502]
vamp1a (105901973): vesicle associated membrane protein 1a [K13504]
vamp2 (105902373): vesicle-associated membrane protein 2 [K13504]
vamp3 (105895971): vesicle-associated membrane protein 3 [K13505]
stx12 (105903730): syntaxin-12 [K13813]
stx12l (105910088): syntaxin-12 [K13813]
coro1a (105897695): coronin-1A [K13882]
rilp (105898225): RILP-like protein 1 isoform X1 [K13883]
scarb1 (105891113): scavenger receptor class B member 1 isoform X1 [K13885]
105894616: lysozyme C II-like [K13915; EC 3.2.1.17]
105894636: lysozyme C II-like [K13915; EC 3.2.1.17]
116222730: lysozyme C II-like [K13915; EC 3.2.1.17]
116222731: LOW QUALITY PROTEIN: lysozyme C II-like [K13915; EC 3.2.1.17]
actr1b (105889177): actin related protein 1B [K16575]
actr10 (105902098): actin-related protein 10 [K16576]
thbs1b (105899428): thrombospondin-1 isoform X1 [K16857]
thbs1a (105908317): thrombospondin-1-like [K16857]
atg16l1 (105909307): autophagy-related protein 16-1 isoform X3 [K17890]
rubcn (105896451): run domain Beclin-1-interacting and cysteine-rich domain-containing protein isoform X1 [K19330]
105894496: rab5 GDP\/GTP exchange factor-like [K20131]
rabgef1l (105909774): rab5 GDP\/GTP exchange factor-like [K20131]
rabgef1 (105909784): rab5 GDP\/GTP exchange factor isoform X1 [K20131]
122129802: LOW QUALITY PROTEIN: rab5 GDP\/GTP exchange factor-like [K20131]
osbpl2a (105894318): oxysterol-binding protein-related protein 2 isoform X1 [K20174]
osbpl1a (105898326): oxysterol-binding protein-related protein 1-like [K20174]
osbpl2b (105899023): oxysterol-binding protein-related protein 2b isoform X2 [K20174]
105900506: oxysterol-binding protein-related protein 1-like isoform X1 [K20174]
vps11 (105900386): vacuolar protein sorting-associated protein 11 homolog [K20179]
vps16 (105896657): vacuolar protein sorting-associated protein 16 homolog [K20180]
vps18 (105907648): vacuolar protein sorting-associated protein 18 homolog [K20181]
vps33a (105904314): vacuolar protein sorting-associated protein 33A [K20182]
vps39 (105899120): vam6\/Vps39-like protein isoform X1 [K20183]
vps41 (105889352): vacuolar protein sorting-associated protein 41 homolog [K20184]
mon1ba (105889739): vacuolar fusion protein MON1 homolog B [K20195]
mon1bb (105901867): vacuolar fusion protein MON1 homolog B [K20195]
mon1a (105904180): vacuolar fusion protein MON1 homolog A [K20195]
atg16l2 (105890603): protein Atg16l2 isoform X1 [K20868]
uvrag (105900353): UV radiation resistance-associated gene protein isoform X1 [K21249]
cybb (122131709): cytochrome b-245 heavy chain [K21421; EC 1.-.-.-]
hvcn1 (122131594): voltage-gated hydrogen channel 1 [K22644]
105903480: dynamin-2-like isoform X2 [K23484; EC 3.6.5.5]
dnm2a (105910969): dynamin-3 isoform X1 [K23484; EC 3.6.5.5]
105909886: bactericidal permeability-increasing protein [K25374]
bpifcl (105910037): bactericidal permeability-increasing protein [K25374]
ccz1 (105910249): LOW QUALITY PROTEIN: vacuolar fusion protein CCZ1 homolog [K27045]
gapvd1 (105894574): GTPase-activating protein and VPS9 domain-containing protein 1 isoform X6 [K27566]
